Ascorbate and aldarate metabolism in Leishmania braziliensis MHOM/BR/75/M2904
Subsystem of Path2Models BMID000000141889, a genome-scale metabolic model of Leishmania braziliensis MHOM/BR/75/M2904. It holds 5 reactions and 3 genes.
The model assigns no subsystems; reactions are grouped by the KEGG pathway of their KEGG reaction, so a group may be only a fragment of its pathway. Arrows are two-way because the pipeline did not curate directions.

- H2O + NADP(+) + 2,5-dioxopentanoate ⇌ 2 H(+) + 2-oxoglutarate + NADPH in the intracellular. 2,5-dioxopentanoate:NADP+ 5-oxidoreductase (EC 1.2.1.-, 1.2.1.26, 1.2.1.3), encoded by LBRM_25_1100. KEGG R00264.
- dioxygen + L-gulono-1,4-lactone ⇌ hydrogen peroxide + L-xylo-hex-3-ulono-1,4-lactone in the intracellular. L-gulono-1,4-lactone:oxygen 2-oxidoreductase (EC 1.1.3.24, 1.1.3.8), encoded by LBRM_17_1490. KEGG R03184.
- H(+) + ascorbate ⇌ L-xylo-hex-3-ulono-1,4-lactone in the intracellular. R00647 (EC 1.1.3.8), encoded by LBRM_17_1490. KEGG R00647.
- 2 H2O + L-dehydroascorbate ⇌ ascorbate + hydrogen peroxide in the intracellular. L-ascorbate:hydrogen-peroxide oxidoreductase (EC 1.11.1.11, 1.11.1.7), encoded by APX [LBRM_20_0150]. KEGG R00644.
- 3 H(+) + NADH(2-) + D-glucarate ⇌ D-glucurono-6,3-lactone + 2 H2O + NAD(+) in the intracellular. D-Glucuronolactone:NAD+ oxidoreductase (EC 1.2.1.3), encoded by LBRM_25_1100. KEGG R02957.

Genes: LBRM_25_1100, LBRM_17_1490, APX